Organism: Ananas comosus
Source: MapMan bin assignment (PLAZA 5.0)

Genes assigned to this bin (1):
- LOC109710489 (uncharacterized LOC109710489)

MapMan bin: Photosynthesis > calvin cycle > ribulose-1,5-bisphosphat carboxylase/oxygenase (RuBisCo) activity > RuBisCo assembly > assembly factor (BSD2)
Identifier: 1.2.1.2.7
Parent bin: Photosynthesis > calvin cycle > ribulose-1,5-bisphosphat carboxylase/oxygenase (RuBisCo) activity > RuBisCo assembly
